L-tryptophan biosynthesis in Flexibacter flexilis DSM 6793

Class: Amino-acid biosynthesis. Proteins placed by automatic annotation (unreviewed entries).

Sub-pathway: L-tryptophan from chorismate
Step 2 of 5: anthranilate phosphoribosyltransferase (EC 2.4.2.18). Genes: trpD (SAMN05421780_107194, A0A1I1KYS2)
  N-(5-phospho-beta-D-ribosyl)anthranilate + diphosphate = 5-phospho-alpha-D-ribose 1-diphosphate + anthranilate [RHEA:11768]
Step 3 of 5: phosphoribosylanthranilate isomerase (EC 5.3.1.24). Genes: trpF (SAMN05421780_10290, A0A1I1FCW9)
  N-(5-phospho-beta-D-ribosyl)anthranilate = 1-(2-carboxyphenylamino)-1-deoxy-D-ribulose 5-phosphate [RHEA:21540]
Step 4 of 5: indole-3-glycerol-phosphate synthase (EC 4.1.1.48). Genes: SAMN05421780_11618 (A0A1I1NLT8)
  1-(2-carboxyphenylamino)-1-deoxy-D-ribulose 5-phosphate + H(+) = (1S,2R)-1-C-(indol-3-yl)glycerol 3-phosphate + CO2 + H2O [RHEA:23476]
Step 5 of 5: tryptophan synthase (EC 4.2.1.20). Genes: trpB (SAMN05421780_105201, A0A1I1J5V0), trpA (SAMN05421780_105202, A0A1I1JD89)
  (1S,2R)-1-C-(indol-3-yl)glycerol 3-phosphate + L-serine = D-glyceraldehyde 3-phosphate + L-tryptophan + H2O [RHEA:10532]
